CMP-3-deoxy-D-manno-octulosonate biosynthesis in Hydrogenovibrio crunogenus

Class: Nucleotide-sugar biosynthesis. Proteins placed by automatic annotation (unreviewed entries).

Sub-pathway: CMP-3-deoxy-D-manno-octulosonate from 3-deoxy-D-manno-octulosonate and CTP
Step 1 of 1: 3-deoxy-manno-octulosonate cytidylyltransferase (EC 2.7.7.38). Genes: kdsB_1 (GHNINEIG_01023, A0A4P7P185), kdsB_2 (GHNINEIG_02288, A0A4P7P233)
  3-deoxy-alpha-D-manno-oct-2-ulosonate + CTP = CMP-3-deoxy-beta-D-manno-octulosonate + diphosphate [RHEA:23448]
